# Lipoic acid metabolism - Paenarthrobacter sp. GOM3
KEGG pathway pago00785
Organism: Paenarthrobacter sp. GOM3 (Prokaryotes > Bacteria > Actinomycetota > Paenarthrobacter)
Projected from a reference pathway through KEGG orthologs, so not all of it need apply to this organism.
Class: Metabolism > Metabolism of cofactors and vitamins

## Pyruvate oxidation, pyruvate => acetyl-CoA (module M00307, complete in this genome)
1. Pyruvate + Thiamin diphosphate => 2-(alpha-Hydroxyethyl)thiamine diphosphate. Pyruvate + Thiamin diphosphate <=> 2-(alpha-Hydroxyethyl)thiamine diphosphate + CO2 (R00014, EC 1.2.4.1). Catalysed by pyruvate dehydrogenase E1 component: aceE (IRJ34_12225), aceE (IRJ34_16640).
2. 2-(alpha-Hydroxyethyl)thiamine diphosphate + Enzyme N6-(lipoyl)lysine <=> [Dihydrolipoyllysine-residue acetyltransferase] S-acetyldihydrolipoyllysine + Thiamin diphosphate (R03270, EC 1.2.4.1). Catalysed by pyruvate dehydrogenase E1 component: aceE.
3. [Dihydrolipoyllysine-residue acetyltransferase] S-acetyldihydrolipoyllysine => Acetyl-CoA + Enzyme N6-(dihydrolipoyl)lysine. Acetyl-CoA + Enzyme N6-(dihydrolipoyl)lysine <=> CoA + [Dihydrolipoyllysine-residue acetyltransferase] S-acetyldihydrolipoyllysine (R02569, EC 2.3.1.12). Catalysed by pyruvate dehydrogenase E2 component (dihydrolipoyllysine-residue acetyltransferase): sucB (IRJ34_08785).
- Alternative to steps 1-3: Pyruvate => Acetyl-CoA. Pyruvate + CoA + NAD+ <=> Acetyl-CoA + CO2 + NADH + H+ (R00209, EC 1.2.1.104). Catalysed by pyruvate dehydrogenase E1 component: aceE; dihydrolipoyl dehydrogenase: lpdA (IRJ34_08790); pyruvate dehydrogenase E2 component (dihydrolipoyllysine-residue acetyltransferase): sucB.
4. Enzyme N6-(dihydrolipoyl)lysine <=> Enzyme N6-(lipoyl)lysine. Enzyme N6-(dihydrolipoyl)lysine + NAD+ <=> Enzyme N6-(lipoyl)lysine + NADH + H+ (R07618, EC 1.8.1.4). Catalysed by dihydrolipoyl dehydrogenase: lpdA.

## Lipoic acid biosynthesis, plants and bacteria, octanoyl-ACP => dihydrolipoyl-E2/H (module M00881, complete in this genome)
1. Octanoyl-[acp] => [Lipoyl-carrier protein E2]-N6-octanoyl-L-lysine. Octanoyl-[acp] + Lipoyl-carrier protein E2 <=> [Lipoyl-carrier protein E2]-N6-octanoyl-L-lysine + Acyl-carrier protein (R12427, EC 2.3.1.181). Catalysed by lipoyl(octanoyl) transferase: lipB (IRJ34_08750).
2. [Lipoyl-carrier protein E2]-N6-octanoyl-L-lysine => Enzyme N6-(dihydrolipoyl)lysine. [Lipoyl-carrier protein E2]-N6-octanoyl-L-lysine + [Fe-S] cluster scaffold protein carrying a [4Fe-4S]2+ cluster + 2 S-Adenosyl-L-methionine + 2 Reduced [2Fe-2S] ferredoxin + 8 H+ <=> Enzyme N6-(dihydrolipoyl)lysine + [Fe-S] cluster scaffold protein + 2 Hydrogen sulfide + 4 Fe2+ + 2 L-Methionine + 2 5'-Deoxyadenosine + 2 Oxidized [2Fe-2S] ferredoxin (R12423, EC 2.8.1.8). Catalysed by lipoyl synthase: lipA (IRJ34_08745), lipA (IRJ34_19750).
3. From the substrate of step 1: Octanoyl-[acp] => [Glycine cleavage system H]-N6-octanoyl-L-lysine. Octanoyl-[acp] + Glycine cleavage system H <=> [Glycine cleavage system H]-N6-octanoyl-L-lysine + Acyl-carrier protein (R12428, EC 2.3.1.181). Catalysed by lipoyl(octanoyl) transferase: lipB.
4. [Glycine cleavage system H]-N6-octanoyl-L-lysine => Dihydrolipoylprotein. [Glycine cleavage system H]-N6-octanoyl-L-lysine + [Fe-S] cluster scaffold protein carrying a [4Fe-4S]2+ cluster + 2 S-Adenosyl-L-methionine + 2 Reduced [2Fe-2S] ferredoxin + 8 H+ <=> Dihydrolipoylprotein + [Fe-S] cluster scaffold protein + 2 Hydrogen sulfide + 4 Fe2+ + 2 L-Methionine + 2 5'-Deoxyadenosine + 2 Oxidized [2Fe-2S] ferredoxin (R12424, EC 2.8.1.8). Catalysed by lipoyl synthase: lipA.

## Glycine cleavage system (module M00621, complete in this genome)
1. Glycine + Lipoylprotein <=> [Protein]-S8-aminomethyldihydrolipoyllysine + CO2 (R03425, EC 1.4.4.2). Catalysed by glycine cleavage system P protein (glycine dehydrogenase): gcvP (IRJ34_04680), gcvP (IRJ34_19775).
2. [Protein]-S8-aminomethyldihydrolipoyllysine + Tetrahydrofolate <=> Dihydrolipoylprotein + 5,10-Methylenetetrahydrofolate + Ammonia (R04125, EC 2.1.2.10). Catalysed by glycine cleavage system T protein (aminomethyltransferase): gcvT (IRJ34_04685), gcvT (IRJ34_19770).
3. Dihydrolipoylprotein <=> Lipoylprotein. Dihydrolipoylprotein + NAD+ <=> Lipoylprotein + NADH + H+ (R03815, EC 1.8.1.4). Catalysed by dihydrolipoyl dehydrogenase: lpdA.
4. From the substrate of step 2: Glycine + Tetrahydrofolate => Ammonia + 5,10-Methylenetetrahydrofolate. Glycine + Tetrahydrofolate + NAD+ <=> 5,10-Methylenetetrahydrofolate + Ammonia + CO2 + NADH + H+ (R01221, EC 1.4.1.27). Catalysed by glycine cleavage system P protein (glycine dehydrogenase): gcvP; dihydrolipoyl dehydrogenase: lpdA; glycine cleavage system T protein (aminomethyltransferase): gcvT; glycine cleavage system H protein: gcvH (IRJ34_04690), gcvH (IRJ34_08410), gcvH (IRJ34_19765).

## Further reactions
- Dihydrolipoylprotein => Enzyme N6-(dihydrolipoyl)lysine. Dihydrolipoylprotein + Lipoyl-carrier protein E2 <=> Glycine cleavage system H + Enzyme N6-(dihydrolipoyl)lysine (R12432, EC 2.3.1.204). Catalysed by lipoyl-[GcvH]:protein N-lipoyltransferase: IRJ34_11700.
- Links Enzyme N6-(dihydrolipoyl)lysine + 2-Methylpropanoyl-CoA and [Dihydrolipoyllysine-residue (2-methylpropanoyl)transferase] S-(2-methylpropanoyl)dihydrolipoyllysine. 2-Methylpropanoyl-CoA + Enzyme N6-(dihydrolipoyl)lysine <=> CoA + [Dihydrolipoyllysine-residue (2-methylpropanoyl)transferase] S-(2-methylpropanoyl)dihydrolipoyllysine (R02662, EC 2.3.1.168). Catalysed by 2-oxoisovalerate dehydrogenase E2 component (dihydrolipoyl transacylase): IRJ34_07625, IRJ34_15710, IRJ34_19350.
- Links Enzyme N6-(dihydrolipoyl)lysine + (S)-2-Methylbutanoyl-CoA and [Dihydrolipoyllysine-residue (2-methylpropanoyl)transferase] S-(2-methylbutanoyl)dihydrolipoyllysine. (S)-2-Methylbutanoyl-CoA + Enzyme N6-(dihydrolipoyl)lysine <=> CoA + [Dihydrolipoyllysine-residue (2-methylpropanoyl)transferase] S-(2-methylbutanoyl)dihydrolipoyllysine (R03174, EC 2.3.1.168). Catalysed by 2-oxoisovalerate dehydrogenase E2 component (dihydrolipoyl transacylase): IRJ34_07625, IRJ34_15710, IRJ34_19350.
- Links Enzyme N6-(dihydrolipoyl)lysine + 3-Methylbutanoyl-CoA and [Dihydrolipoyllysine-residue (2-methylpropanoyl)transferase] S-(3-methylbutanoyl)dihydrolipoyllysine. 3-Methylbutanoyl-CoA + Enzyme N6-(dihydrolipoyl)lysine <=> CoA + [Dihydrolipoyllysine-residue (2-methylpropanoyl)transferase] S-(3-methylbutanoyl)dihydrolipoyllysine (R04097, EC 2.3.1.168). Catalysed by 2-oxoisovalerate dehydrogenase E2 component (dihydrolipoyl transacylase): IRJ34_07625, IRJ34_15710, IRJ34_19350.
- 2-Oxoglutarate + Thiamin diphosphate => 3-Carboxy-1-hydroxypropyl-ThPP. 2-Oxoglutarate + Thiamin diphosphate <=> 3-Carboxy-1-hydroxypropyl-ThPP + CO2 (R00621, EC 1.2.4.2). Catalysed by multifunctional 2-oxoglutarate metabolism enzyme: IRJ34_13205.
- 3-Carboxy-1-hydroxypropyl-ThPP + Enzyme N6-(lipoyl)lysine <=> [Dihydrolipoyllysine-residue succinyltransferase] S-succinyldihydrolipoyllysine + Thiamin diphosphate (R03316, EC 1.2.4.2). Catalysed by multifunctional 2-oxoglutarate metabolism enzyme: IRJ34_13205.
- Links Thiamin diphosphate + 3-Methyl-2-oxobutanoic acid and 2-Methyl-1-hydroxypropyl-ThPP. 3-Methyl-2-oxobutanoic acid + Thiamin diphosphate <=> 2-Methyl-1-hydroxypropyl-ThPP + CO2 (R07599, EC 1.2.4.4). Catalysed by 2-oxoisovalerate dehydrogenase E1 component subunit alpha: pdhA (IRJ34_07615), IRJ34_12760, pdhA (IRJ34_15720), pdhA (IRJ34_19360); 2-oxoisovalerate dehydrogenase E1 component subunit beta: IRJ34_07620, IRJ34_12765, IRJ34_15715, IRJ34_19355.
- Links 2-Methyl-1-hydroxypropyl-ThPP + Enzyme N6-(lipoyl)lysine and Thiamin diphosphate + [Dihydrolipoyllysine-residue (2-methylpropanoyl)transferase] S-(2-methylpropanoyl)dihydrolipoyllysine. 2-Methyl-1-hydroxypropyl-ThPP + Enzyme N6-(lipoyl)lysine <=> [Dihydrolipoyllysine-residue (2-methylpropanoyl)transferase] S-(2-methylpropanoyl)dihydrolipoyllysine + Thiamin diphosphate (R07600, EC 1.2.4.4). Catalysed by 2-oxoisovalerate dehydrogenase E1 component subunit alpha: pdhA, IRJ34_12760; 2-oxoisovalerate dehydrogenase E1 component subunit beta: IRJ34_07620, IRJ34_12765, IRJ34_15715, IRJ34_19355.
- Links Thiamin diphosphate + 4-Methyl-2-oxopentanoate and 3-Methyl-1-hydroxybutyl-ThPP. 4-Methyl-2-oxopentanoate + Thiamin diphosphate <=> 3-Methyl-1-hydroxybutyl-ThPP + CO2 (R07601, EC 1.2.4.4). Catalysed by 2-oxoisovalerate dehydrogenase E1 component subunit alpha: pdhA, IRJ34_12760; 2-oxoisovalerate dehydrogenase E1 component subunit beta: IRJ34_07620, IRJ34_12765, IRJ34_15715, IRJ34_19355.
- Links 3-Methyl-1-hydroxybutyl-ThPP + Enzyme N6-(lipoyl)lysine and Thiamin diphosphate + [Dihydrolipoyllysine-residue (2-methylpropanoyl)transferase] S-(3-methylbutanoyl)dihydrolipoyllysine. 3-Methyl-1-hydroxybutyl-ThPP + Enzyme N6-(lipoyl)lysine <=> [Dihydrolipoyllysine-residue (2-methylpropanoyl)transferase] S-(3-methylbutanoyl)dihydrolipoyllysine + Thiamin diphosphate (R07602, EC 1.2.4.4). Catalysed by 2-oxoisovalerate dehydrogenase E1 component subunit alpha: pdhA, IRJ34_12760; 2-oxoisovalerate dehydrogenase E1 component subunit beta: IRJ34_07620, IRJ34_12765, IRJ34_15715, IRJ34_19355.
- Links Thiamin diphosphate + (S)-3-Methyl-2-oxopentanoic acid and 2-Methyl-1-hydroxybutyl-ThPP. (S)-3-Methyl-2-oxopentanoic acid + Thiamin diphosphate <=> 2-Methyl-1-hydroxybutyl-ThPP + CO2 (R07603, EC 1.2.4.4). Catalysed by 2-oxoisovalerate dehydrogenase E1 component subunit alpha: pdhA, IRJ34_12760; 2-oxoisovalerate dehydrogenase E1 component subunit beta: IRJ34_07620, IRJ34_12765, IRJ34_15715, IRJ34_19355.
- Links 2-Methyl-1-hydroxybutyl-ThPP + Enzyme N6-(lipoyl)lysine and Thiamin diphosphate + [Dihydrolipoyllysine-residue (2-methylpropanoyl)transferase] S-(2-methylbutanoyl)dihydrolipoyllysine. 2-Methyl-1-hydroxybutyl-ThPP + Enzyme N6-(lipoyl)lysine <=> [Dihydrolipoyllysine-residue (2-methylpropanoyl)transferase] S-(2-methylbutanoyl)dihydrolipoyllysine + Thiamin diphosphate (R07604, EC 1.2.4.4). Catalysed by 2-oxoisovalerate dehydrogenase E1 component subunit alpha: pdhA, IRJ34_12760; 2-oxoisovalerate dehydrogenase E1 component subunit beta: IRJ34_07620, IRJ34_12765, IRJ34_15715, IRJ34_19355.
- [Dihydrolipoyllysine-residue succinyltransferase] S-succinyldihydrolipoyllysine => Succinyl-CoA + Enzyme N6-(dihydrolipoyl)lysine. Succinyl-CoA + Enzyme N6-(dihydrolipoyl)lysine <=> CoA + [Dihydrolipoyllysine-residue succinyltransferase] S-succinyldihydrolipoyllysine (R02570, EC 2.3.1.61). Catalysed by multifunctional 2-oxoglutarate metabolism enzyme: IRJ34_13205.
- (R)-Lipoate => Lipoyl-AMP. ATP + (R)-Lipoate <=> Diphosphate + Lipoyl-AMP (R07770, EC 6.3.1.20). Catalysed by lipoate---protein ligase: IRJ34_10760.
- Octanoic acid => [Lipoyl-carrier protein E2]-N6-octanoyl-L-lysine. ATP + Octanoic acid + Lipoyl-carrier protein E2 <=> [Lipoyl-carrier protein E2]-N6-octanoyl-L-lysine + AMP + Diphosphate (R12429, EC 6.3.1.20). Catalysed by lipoate---protein ligase: IRJ34_10760.
- (R)-Lipoate => Lipoylprotein. ATP + (R)-Lipoate + Glycine cleavage system H <=> Lipoylprotein + AMP + Diphosphate (R12433, EC 6.3.1.20). Catalysed by lipoate---protein ligase: IRJ34_10760.
- Dihydrolipoate => Dihydrolipoyl-AMP. ATP + Dihydrolipoate <=> Dihydrolipoyl-AMP + Diphosphate (R12434). Catalysed by lipoate---protein ligase: IRJ34_10760.
- (R)-Lipoate => Enzyme N6-(lipoyl)lysine. ATP + (R)-Lipoate + Lipoyl-carrier protein E2 <=> Enzyme N6-(lipoyl)lysine + AMP + Diphosphate (R12449, EC 6.3.1.20). Catalysed by lipoate---protein ligase: IRJ34_10760.

## Compounds on the reference map, across all species
CO2; Ammonia; Pyruvate; Acetyl-CoA; 2-Oxoglutarate; Glycine; Thiamin diphosphate; Succinyl-CoA; Tetrahydrofolate; 3-Methyl-2-oxobutanoic acid; 5,10-Methylenetetrahydrofolate; 4-Methyl-2-oxopentanoate; 2-Oxoadipate; Glutaryl-CoA; 2-Methylpropanoyl-CoA; (S)-3-Methyl-2-oxopentanoic acid; [Protein]-S8-aminomethyldihydrolipoyllysine; Octanoyl-CoA; Lipoylprotein; Dihydrolipoate; 3-Methylbutanoyl-CoA; Dihydrolipoylprotein; 2-(alpha-Hydroxyethyl)thiamine diphosphate; 3-Carboxy-1-hydroxypropyl-ThPP; Octanoyl-[acp]; [Dihydrolipoyllysine-residue succinyltransferase] S-glutaryldihydrolipoyllysine; Octanoic acid; Enzyme N6-(lipoyl)lysine; Enzyme N6-(dihydrolipoyl)lysine; 3-Methyl-1-hydroxybutyl-ThPP; [Dihydrolipoyllysine-residue (2-methylpropanoyl)transferase] S-(3-methylbutanoyl)dihydrolipoyllysine; 2-Methyl-1-hydroxypropyl-ThPP; [Dihydrolipoyllysine-residue (2-methylpropanoyl)transferase] S-(2-methylpropanoyl)dihydrolipoyllysine; 2-Methyl-1-hydroxybutyl-ThPP; [Dihydrolipoyllysine-residue (2-methylpropanoyl)transferase] S-(2-methylbutanoyl)dihydrolipoyllysine; (S)-2-Methylbutanoyl-CoA; Lipoyl-AMP; (R)-Lipoate; [Dihydrolipoyllysine-residue succinyltransferase] S-succinyldihydrolipoyllysine; [Dihydrolipoyllysine-residue acetyltransferase] S-acetyldihydrolipoyllysine; [Glycine cleavage system H]-N6-octanoyl-L-lysine; [Lipoyl-carrier protein E2]-N6-octanoyl-L-lysine; Dihydrolipoyl-AMP; 4-Carboxy-1-hydroxybutyryl-ThPP

## Modules complete in this genome
- Glycine cleavage system (M00621)
- Pyruvate oxidation, pyruvate => acetyl-CoA (M00307)
- Lipoic acid biosynthesis, plants and bacteria, octanoyl-ACP => dihydrolipoyl-E2/H (M00881)

## Related pathways
- Citrate cycle (TCA cycle); Fatty acid biosynthesis; Glycine, serine and threonine metabolism; Valine, leucine and isoleucine degradation; Lysine degradation; Pyruvate metabolism
